# CUBN
Organism: Equus caballus

Ligands in cell-cell communication lists:
- APOA1: listed by ConnectomeDB2025; inferred from the human pair; PMID 10371504
- CBLIF: listed by ConnectomeDB2025; inferred from the human pair; PMID 9572993
- SCGB1A1 (Uteroglobin): listed by ConnectomeDB2025; inferred from the human pair; PMID 11278724